L-arginine biosynthesis in Chryseobacterium angstadtii

Class: Amino-acid biosynthesis. Proteins placed by automatic annotation (unreviewed entries).

Sub-pathway: N(2)-acetyl-L-ornithine from L-glutamate
Step 2 of 4: acetylglutamate kinase (EC 2.7.2.8). Genes: argB (ACM46_14010, A0A0J7I9H6)
  N-acetyl-L-glutamate + ATP = N-acetyl-L-glutamyl 5-phosphate + ADP [RHEA:14629]
Step 3 of 4: N-acetyl-gamma-glutamyl-phosphate reductase (EC 1.2.1.38). Genes: argC (ACM46_14025, A0A0J7IB03)
  N-acetyl-L-glutamate 5-semialdehyde + phosphate + NADP(+) = N-acetyl-L-glutamyl 5-phosphate + NADPH + H(+) [RHEA:21588]

Sub-pathway: carbamoyl phosphate from bicarbonate
Step 1 of 1: carbamoyl-phosphate synthase (glutamine-hydrolyzing) (EC 6.3.5.5). Genes: carA (ACM46_13985, A0A0J7I9H1)
  hydrogencarbonate + L-glutamine + 2 ATP + H2O = carbamoyl phosphate + L-glutamate + 2 ADP + phosphate + 2 H(+) [RHEA:18633]
  L-glutamine + H2O = L-glutamate + NH4(+) [RHEA:15889]
Step 1 of 1: carbamoyl-phosphate synthase (glutamine-hydrolyzing) (EC 6.3.5.5); carbamoyl-phosphate synthase (ammonia) (EC 6.3.4.16). Genes: carB (ACM46_13975, A0A0J7IAZ3)
  hydrogencarbonate + L-glutamine + 2 ATP + H2O = carbamoyl phosphate + L-glutamate + 2 ADP + phosphate + 2 H(+) [RHEA:18633]
  hydrogencarbonate + NH4(+) + 2 ATP = carbamoyl phosphate + 2 ADP + phosphate + 2 H(+) [RHEA:18029]

Sub-pathway: L-arginine from L-ornithine and carbamoyl phosphate
Step 3 of 3: argininosuccinate lyase (EC 4.3.2.1). Genes: argH (ACM46_14000, A0A0J7IAZ6)
  2-(N(omega)-L-arginino)succinate = fumarate + L-arginine [RHEA:24020]

Not placed at a step:
Member: N-succinylornithine carbamoyltransferase (EC 2.1.3.11). Genes: argF' (ACM46_14015, A0A0J7IAX7)
  N(2)-succinyl-L-ornithine + carbamoyl phosphate = N(2)-succinyl-L-citrulline + phosphate + H(+) [RHEA:25884]
Other members. Genes: ACM46_14030 (A0A0J7I9R3)
